# RNA biosynthesis > RNA polymerase III-dependent transcription > TFIIIb transcription factor complex > component BDP1

Organism: Marchantia polymorpha
Source: MapMan bin assignment (MapMan store resource 538)

Genes assigned to this bin (1):
- mapoly0023s0090

Identifier: 15.4.3.2
Parent bin: RNA biosynthesis > RNA polymerase III-dependent transcription > TFIIIb transcription factor complex
